Protein lipoylation via endogenous pathway in Parvularcula dongshanensis

Class: Protein modification. Proteins placed by automatic annotation (unreviewed entries).

Sub-pathway: protein N(6)-(lipoyl)lysine from octanoyl-[acyl-carrier-protein]
Step 1 of 2: lipoyl(octanoyl) transferase (EC 2.3.1.181). Genes: lipB (GGQ59_001078, A0A840I316)
  octanoyl-[ACP] + L-lysyl-[protein] = N(6)-octanoyl-L-lysyl-[protein] + holo-[ACP] + H(+) [RHEA:17665]
Step 2 of 2: lipoyl synthase (EC 2.8.1.8). Genes: lipA (GGQ59_002205, A0A840I6A2)
  [[Fe-S] cluster scaffold protein carrying a second [4Fe-4S](2+) cluster] + N(6)-octanoyl-L-lysyl-[protein] + 2 oxidized [2Fe-2S]-[ferredoxin] + 2 S-adenosyl-L-methionine + 4 H(+) = [[Fe-S] cluster scaffold protein] + N(6)-[(R)-dihydrolipoyl]-L-lysyl-[protein] + 4 Fe(3+) + 2 hydrogen sulfide + 2 5'-deoxyadenosine + 2 L-methionine + 2 reduced [2Fe-2S]-[ferredoxin] [RHEA:16585]
